Organism: Mus musculus (translated from human by orthology)

Regulation collected from pathway and interaction resources:
- [this gene product] ([this gene product]) activates [this gene product] [HINT, HPRD, SIGNOR, iPTMnet; PMID 31641093, 10390541, 8208298, 22727668]
- Atm (Serine-protein kinase ATM) acts on [this gene product] [PhosphoSite; PMID 22727668, 33808326]
- Csnk2a1 (Casein kinase II subunit alpha) acts on [this gene product] [HPRD, PhosphoNetworks, PhosphoSite, iPTMnet, phosphoELM; PMID 12565829, 17081983]
- Csnk2b (Casein kinase II subunit beta) acts on [this gene product] [HPRD, PhosphoSite, phosphoELM; PMID 12565829, 17081983]
- Clk1 (Dual specificity protein kinase CLK1) activates [this gene product] [InnateDB, Wang; PMID 23602568]
- Csnk2a2 (Casein kinase II subunit alpha') acts on [this gene product] [HPRD, PhosphoSite, iPTMnet, phosphoELM; PMID 12565829]
- Limk2 (LIM domain kinase 2) activates [this gene product] [SIGNOR; PMID 32859889]
- Signalling regulators without a cited paper, each acts on [this gene product]: Atr [PhosphoSite]
- Foxp3 (Forkhead box protein P3) regulates transcription of [this gene product] [HTRIdb; PMID 20554955]
- Phosphorylation at Ser33 by [this gene product] [HPRD, PhosphoSite, SIGNOR; PMID 22727668]
- Phosphorylation at Ser51 by Csnk2a1 [HPRD, KEA, PhosphoNetworks, PhosphoSite, phosphoELM; PMID 12565829, 17081983]; Csnk2b [HPRD, KEA, PhosphoSite, phosphoELM; PMID 12565829, 17081983]; Csnk2a2 [HPRD, PhosphoSite, phosphoELM]
- Phosphorylation at Ser222 by Csnk2a1 [KEA, phosphoELM; PMID 12565829, 17081983]; Csnk2b [KEA; PMID 12565829, 17081983]
- Phosphorylation at Ser309 by [this gene product] [HPRD, PhosphoSite, SIGNOR, phosphoELM; PMID 22727668]
- Phosphorylation at Thr326 by [this gene product] [PhosphoSite, SIGNOR; PMID 22727668]; Atr [PhosphoSite]; Atm [PhosphoSite]
- Phosphorylation at Ser408 by Atr [PhosphoSite]; Atm [PhosphoSite]
- Binding partners, no direction known: Cdk7 [HINT, InnateDB; PMID 23602568, 32707033]; Dgcr8 [HINT, IntAct, Lit-BM-17; PMID 23602568, 33961781]; Dhx8 [HINT, InnateDB, IntAct; PMID 23602568, 33961781]; Ikbkg [InnateDB, Lit-BM-17; PMID 20098747]; Krr1 [HINT, InnateDB; PMID 23602568, 32707033]; Luc7l [HINT, InnateDB, IntAct; PMID 23602568, 33961781]; Luc7l2 [HINT, InnateDB, IntAct; PMID 23602568, 32707033, 33961781]; Prpf38a [HINT, InnateDB, IntAct, Lit-BM-17; PMID 23602568, 32707033, 22365833]; Ptk2 [HINT, InnateDB; PMID 23602568, 32707033]; Rbm39 [HINT, InnateDB, IntAct; PMID 23602568, 32707033, 35271311]; Rnps1 [HINT, IntAct, Lit-BM-17, SPIKE; PMID 17353931, 23602568, 32707033, 33961781, 17145710]; Srpk2 [HINT, IntAct; PMID 21157427, 32707033, 33961781]; Srpk3 [HINT, InnateDB, IntAct; PMID 23602568, 32707033]; Srsf10 [HINT, InnateDB; PMID 23602568, 34316707]; Srsf7 [HINT, InnateDB, IntAct; PMID 23602568, 33961781]; Usp39 [HINT, InnateDB; PMID 23602568, 32707033]; Zrsr2 [HINT, InnateDB, IntAct; PMID 23602568, 33961781]

Target: Srpk1
Identifier: O70551
Protein name: SRSF protein kinase 1